Protoporphyrin-IX biosynthesis in Sulfurovum indicum

Class: Porphyrin-containing compound metabolism. Proteins placed by automatic annotation (unreviewed entries).

Sub-pathway: 5-aminolevulinate from L-glutamyl-tRNA(Glu)
Step 1 of 2: glutamyl-tRNA reductase (EC 1.2.1.70). Genes: hemA (IMZ28_07730, A0A7M1S1W7)
  (S)-4-amino-5-oxopentanoate + tRNA(Glu) + NADP(+) = L-glutamyl-tRNA(Glu) + NADPH + H(+) [RHEA:12344]
Step 2 of 2: glutamate-1-semialdehyde 2,1-aminomutase (EC 5.4.3.8). Genes: hemL (IMZ28_06015, A0A7M1S1R8)
  (S)-4-amino-5-oxopentanoate = 5-aminolevulinate [RHEA:14265]

Sub-pathway: coproporphyrinogen-III from 5-aminolevulinate
Step 1 of 4: porphobilinogen synthase (EC 4.2.1.24). Genes: hemB (IMZ28_01865, A0A7M1S4J8)
  2 5-aminolevulinate = porphobilinogen + 2 H2O + H(+) [RHEA:24064]
Step 2 of 4: hydroxymethylbilane synthase (EC 2.5.1.61). Genes: hemC (IMZ28_07710, A0A7M1S2P6)
  4 porphobilinogen + H2O = hydroxymethylbilane + 4 NH4(+) [RHEA:13185]
Step 3 of 4: uroporphyrinogen-III synthase (EC 4.2.1.75). Genes: IMZ28_02630 (A0A7M1S769)
  hydroxymethylbilane = uroporphyrinogen III + H2O [RHEA:18965]
Step 4 of 4: uroporphyrinogen decarboxylase (EC 4.1.1.37). Genes: hemE (IMZ28_03740, A0A7M1S613)
  uroporphyrinogen III + 4 H(+) = coproporphyrinogen III + 4 CO2 [RHEA:19865]

Sub-pathway: protoporphyrinogen-IX from coproporphyrinogen-III (AdoMet route)
Step 1 of 1: coproporphyrinogen dehydrogenase (EC 1.3.98.3). Genes: hemN (IMZ28_01855, A0A7M1S4Y6)
  coproporphyrinogen III + 2 S-adenosyl-L-methionine = protoporphyrinogen IX + 2 5'-deoxyadenosine + 2 L-methionine + 2 CO2 [RHEA:15425]

Sub-pathway: protoporphyrin-IX from protoporphyrinogen-IX
Step 1 of 1. Genes: hemJ (IMZ28_02845, A0A7M1S640)
  protoporphyrinogen IX + 3 A = protoporphyrin IX + 3 AH2 [RHEA:62000]
